Phototransduction - Oenanthe melanoleuca (Eastern black-eared wheatear)
KEGG pathway oma04744
Organism: Oenanthe melanoleuca (Eastern black-eared wheatear) (Eukaryotes > Animals > Birds > Passeriformes)
Projected from a reference pathway through KEGG orthologs, so not all of it need apply to this organism.
Class: Organismal Systems > Sensory system

Phototransduction is a biochemical process by which the photoreceptor cells generate electrical signals in response to captured photons. The vertebrate cascade starts with the absorption of photons by the photoreceptive pigments, the rhodopsins, which consist of a membrane embedded chromophore, 11-cis-retinal, and a G-protein-coupled receptor, opsin. The photon isomerizes 11-cis-retinal to all-trans-retinal which induces a structural change that activates the opsin. This triggers hydrolysis of cGMP by activating a transducinphosphodiesterase 6 (PDE6) cascade, which results in closure of the cGMP-gated cation channels (CNG) in the plasma membrane and membrane hyperpolarization. The hyperpolarization of the membrane potential of the photoreceptor cell modulates the release of neurotransmitters to downstream cells. Recovery from light involves the deactivation of the light- activated intermediates: photolyzed rhodopsin is phosphorylated by rhodopsin kinase (RK) and subsequently capped off by arrestin; GTP-binding transducin alpha subunit deactivates through a process that is stimulated by RGS9.

Interactions and regulation (reference wiring, genes placed by orthology):
* Key: -> activation, -| inhibition, => induced expression, =| repressed expression, --- binding, -+- dissociation, ..> indirect effect, -/- lost interaction, ... state change.
* Calcium cation --- GUCA1C group (GUCA1C, GUCA1B, GUCA1A, 130248426 [GUCA1])
* GUCA1C group -| GUCY2D/GUCY2F
* GUCY2D/GUCY2F -> 3',5'-Cyclic GMP
* Calcium cation --- CALM2 group (CALM2, CALM1, CALML4, 130248500 [CALM])
* CALM2 group -| CNGA1/CNGB1
* 3',5'-Cyclic GMP --- CNGA1/CNGB1
* GRK7/GRK1 -| RHO/130263642 [RHO] (phosphorylation)
* RHO/130263642 [RHO] -> GNAT1/GNAT2/GNB1
* GNAT1/GNAT2/GNB1 -> PDE6B/PDE6G
* SAG -| RHO/130263642 [RHO]
* RGS9 -| GNAT1/GNAT2/GNB1
* Magnesium cation --- GUCA1C group
* GUCA1C group -> GUCY2D/GUCY2F
* RHO/130263642 [RHO] --- 11-cis-Retinal
* Retinal --- RHO/130263642 [RHO]
* 3',5'-Cyclic GMP -+- CNGA1/CNGB1

Genes:
* GRK7 (130256763): rhodopsin kinase GRK7 [K00909; EC 2.7.11.14]
* GRK1 (130262746): rhodopsin kinase GRK1 [K00909; EC 2.7.11.14]
* 130248500: calmodulin, striated muscle [K02183]
* CALM2 (130250599): calmodulin-2 [K02183]
* CALM1 (130254021): calmodulin-1 [K02183]
* CALML4 (130257329): calmodulin-like protein 4 [K02183]
* RHO (130258163): rhodopsin [K04250]
* 130263642: rhodopsin [K04250]
* GNB1 (130261551): guanine nucleotide-binding protein G(I)/G(S)/G(T) subunit beta-1 [K04536]
* GNAT1 (130258268): guanine nucleotide-binding protein G(t) subunit alpha 1/2 [K04631]
* GNAT2 (130263612): guanine nucleotide-binding protein G(t) subunit alpha 1/2 [K04631]
* CNGA1 (130252349): cyclic nucleotide gated channel alpha 1 [K04948]
* CNGB1 (130258030): cyclic nucleotide gated channel beta 1 [K04952]
* 130248426: guanylate cyclase activator 1 [K08328]
* GUCA1C (130252675): guanylate cyclase activator 1 [K08328]
* GUCA1B (130263665): guanylate cyclase activator 1 [K08328]
* GUCA1A (130263690): guanylate cyclase activator 1 [K08328]
* GUCY2D (130263334): retinal guanylyl cyclase 1 [K12321; EC 4.6.1.2]
* GUCY2F (130261969): retinal guanylyl cyclase 2 [K12322; EC 4.6.1.2]
* SLC24A1 (130257246): solute carrier family 24 (sodium/potassium/calcium exchanger), member 1 [K13749]
* PDE6B (130265415): rod cGMP-specific 3',5'-cyclic phosphodiesterase subunit beta isoform X1 [K13756; EC 3.1.4.35]
* PDE6G (130260305): retinal rod rhodopsin-sensitive cGMP 3',5'-cyclic phosphodiesterase subunit gamma [K13759]
* RGS9 (130260569): regulator of G-protein signaling 9 [K13765]
* SAG (130256817): S-arrestin [K19627]
